Pathway: Cobalamin transport and metabolism - Mycolicibacterium frederiksbergense
KEGG pathway mfre04980
Organism: Mycolicibacterium frederiksbergense (Prokaryotes > Bacteria > Actinomycetota > Mycolicibacterium)
Derived from the reference map by orthology, which does not show that the pathway is active here.
Only part of this genome's gene assignments is listed here.
Class: Organismal Systems > Digestive system

## Genes
metH (EXE63_29855): 5-methyltetrahydrofolate--homocysteine methyltransferase [K00548; EC 2.1.1.13]
